Pinene, camphor and geraniol degradation - Aquiluna borgnonia
KEGG pathway aqg00907
Organism: Aquiluna borgnonia (Prokaryotes > Bacteria > Actinomycetota > Aquiluna)
Derived from the reference map by orthology, which does not show that the pathway is active here.
Class: Metabolism > Metabolism of terpenoids and polyketides

Reactions:
  7-Methyl-3-oxo-6-octenoyl-CoA => 5-Methylhex-4-enoyl-CoA. 7-Methyl-3-oxo-6-octenoyl-CoA + CoA <=> 5-Methylhex-4-enoyl-CoA + Acetyl-CoA (R08091, EC 2.3.1.16). Catalysed by acetyl-CoA acyltransferase: HRU87_00135.
  5-Methyl-3-oxo-4-hexenoyl-CoA => 3-Methylcrotonyl-CoA. 5-Methyl-3-oxo-4-hexenoyl-CoA + CoA <=> 3-Methylcrotonyl-CoA + Acetyl-CoA (R08095, EC 2.3.1.16). Catalysed by acetyl-CoA acyltransferase: HRU87_00135.
